Organism: Sequoiadendron giganteum
Source: MapMan bin assignment (PLAZA 5.0)

Platform ATPase component (6):
SEGI_39741 SEGI_02987 SEGI_20763 SEGI_10026 SEGI_20551 SEGI_02788

Component (1):
SEGI_13149

Component (1):
SEGI_03905

MapMan bin: Protein homeostasis > ubiquitin-proteasome system > membrane-associated protein degradation > CDC48-NPL4-UFD1 chaperone complex
Identifier: 19.2.4.1
Parent bin: Protein homeostasis > ubiquitin-proteasome system > membrane-associated protein degradation
Child terms with annotated genes: Protein homeostasis > ubiquitin-proteasome system > membrane-associated protein degradation > CDC48-NPL4-UFD1 chaperone complex > platform ATPase component CDC48 (6); Protein homeostasis > ubiquitin-proteasome system > membrane-associated protein degradation > CDC48-NPL4-UFD1 chaperone complex > component UFD1 (1); Protein homeostasis > ubiquitin-proteasome system > membrane-associated protein degradation > CDC48-NPL4-UFD1 chaperone complex > component NPL4 (1)
